A KEGG organism pathway
Organism: Myotis brandtii (Brandt's bat) (Eukaryotes > Animals > Mammals > Chiroptera)
The steps and any description are KEGG's general ones. This genome's genes are matched to them by orthology.

[Interactions and regulation (reference wiring, genes placed by orthology)]
* Key: -> activation, -| inhibition, => induced expression, =| repressed expression, --- binding, -+- dissociation, ..> indirect effect, -/- lost interaction, ... state change.
* AKT1/AKT2/AKT3 -> PDE3B
* PDE3B -| 3',5'-Cyclic AMP
* 3',5'-Cyclic AMP -> PRKACB/PRKACA
* PRKACB/PRKACA -> CREB1 group (CREB1, ATF2, ATF4, CREB3, CREB3L1, CREB3L2, CREB3L3, CREB3L4, CREB5); ITPR1/ITPR2/ITPR3; PFKFB1; the complex of PHKA2 group (PHKA2, PHKB, PHKG2, PHKG1) + CALML6 group (CALML6, CALML4, CALM2, CALM1, CALM3, CALML3, CALML5, 102256865 [CALM]) (phosphorylation)
* PRKACB/PRKACA -| SIK2; GYS2/GYS1; PKM (phosphorylation)
* PRKACB/PRKACA -> PPP4R3A group (PPP4R3A, PPP4R3B, PPP4C, 102239753 [SMEK]); PRKAA2 group (PRKAA2, PRKAA1, PRKAB1, PRKAB2, PRKAG1, PRKAG2, PRKAG3) (indirect effect)
* CREB1 group ... CREB1 group
* PPP4R3A group -| CRTC2 (dephosphorylation)
* CRTC2 ... CRTC2
* SIK2 -| CRTC2 (phosphorylation)
* PRKAA2 group -| ACACA/ACACB (phosphorylation)
* the complex of PHKA2 group + CALML6 group -> PYGM/PYGB/PYGL (phosphorylation)
* the complex of CREB1 group + CRTC2 + CREBBP/EP300 => PPARGC1A; SIK1; G6PC3/G6PC2/G6PC1; PCK2/PCK1; CPT1A/CPT1B/CPT1C
* PPARGC1A ... PPARGC1A
* SIK1 -| CRTC2 (phosphorylation)
* 102252262 [GNAS]/102255448 [GNAS] -> ADCY2
* ADCY2 -> 3',5'-Cyclic AMP
* GNAQ -> PLCB3 group (PLCB3, PLCB1, PLCB4, PLCB2)
* PLCB3 group -> D-myo-Inositol 1,4,5-trisphosphate
* D-myo-Inositol 1,4,5-trisphosphate -> ITPR1/ITPR2/ITPR3
* Calcium cation -> CAMK2D group (CAMK2D, CAMK2A, CAMK2B, CAMK2G); PPP3CA group (PPP3CA, PPP3CB, PPP3CC, PPP3R2, PPP3R1)
* PPP3CA group -> CRTC2 (dephosphorylation)
* CAMK2D group -> FOXO1 (phosphorylation, indirect effect)
* FOXO1 ... FOXO1
* the complex of PPARGC1A + PPARA => G6PC3/G6PC2/G6PC1; PCK2/PCK1; CPT1A/CPT1B/CPT1C
* the complex of PPARGC1A + FOXO1 => G6PC3/G6PC2/G6PC1; PCK2/PCK1; CPT1A/CPT1B/CPT1C
* Malonyl-CoA -| CPT1A/CPT1B/CPT1C
* PRMT1/102250256 [PRMT1] -> FOXO1
* beta-D-Fructose 2,6-bisphosphate -> PFKM/PFKP/PFKL
* beta-D-Fructose 2,6-bisphosphate -| FBP2/FBP1/102259613 [FBP]

[Genes]
* 102242477: L-lactate dehydrogenase B chain-like [K00016; EC 1.1.1.27]
* LDHA (102247628): lactate dehydrogenase A [K00016; EC 1.1.1.27]
* LDHC (102248312): L-lactate dehydrogenase C chain [K00016; EC 1.1.1.27]
* 102248680: L-lactate dehydrogenase A chain-like [K00016; EC 1.1.1.27]
* LDHB (102251133): lactate dehydrogenase B [K00016; EC 1.1.1.27]
* LDHAL6B (102259229): lactate dehydrogenase A like 6B [K00016; EC 1.1.1.27]
* PDHA1 (102244834): pyruvate dehydrogenase (lipoamide) alpha 1 [K00161; EC 1.2.4.1]
* PDHA2 (102254743): pyruvate dehydrogenase (lipoamide) alpha 2 [K00161; EC 1.2.4.1]
* 102263280: pyruvate dehydrogenase E1 component subunit alpha, somatic form, mitochondrial-like [K00161; EC 1.2.4.1]
* PDHB (102259708): pyruvate dehydrogenase (lipoamide) beta [K00162; EC 1.2.4.1]
* PYGM (102241935): glycogen phosphorylase, muscle associated [K00688; EC 2.4.1.1]
* PYGB (102243448): glycogen phosphorylase B [K00688; EC 2.4.1.1]
* PYGL (102263004): glycogen phosphorylase L [K00688; EC 2.4.1.1]
* GYS2 (102251419): glycogen synthase 2 [K00693; EC 2.4.1.11]
* GYS1 (102262755): glycogen synthase 1 [K00693; EC 2.4.1.11]
* PFKM (102253839): phosphofructokinase, muscle [K00850; EC 2.7.1.11]
* PFKP (102259510): phosphofructokinase, platelet [K00850; EC 2.7.1.11]
* PFKL (102260571): phosphofructokinase, liver type [K00850; EC 2.7.1.11]
* PHKG2 (102249201): phosphorylase kinase catalytic subunit gamma 2 [K00871; EC 2.7.11.19]
* PHKG1 (102254502): phosphorylase kinase catalytic subunit gamma 1 [K00871; EC 2.7.11.19]
* PKM (102250192): pyruvate kinase, muscle [K00873; EC 2.7.1.40]
* G6PC3 (102247442): glucose-6-phosphatase catalytic subunit 3 [K01084; EC 3.1.3.9]
* G6PC2 (102248370): glucose-6-phosphatase catalytic subunit 2 [K01084; EC 3.1.3.9]
* G6PC1 (102253613): glucose-6-phosphatase catalytic subunit [K01084; EC 3.1.3.9]
* PCK2 (102256852): phosphoenolpyruvate carboxykinase 2, mitochondrial [K01596; EC 4.1.1.32]
* PCK1 (102262025): phosphoenolpyruvate carboxykinase 1 [K01596; EC 4.1.1.32]
* 102249223: phosphoglycerate mutase 1 [K01834; EC 5.4.2.11]
* PGAM2 (102252281): phosphoglycerate mutase 2 [K01834; EC 5.4.2.11]
* PGAM1 (102263497): phosphoglycerate mutase 1 [K01834; EC 5.4.2.11]
* ACACB (102239000): acetyl-CoA carboxylase beta [K01946; EC 6.4.1.2, 6.3.4.14, 2.1.3.15]
* CALML6 (102240022): calmodulin like 6 [K02183]
* CALML4 (102242522): calmodulin like 4 [K02183]
* CALM2 (102244216): calmodulin 2 [K02183]
* CALM1 (102251233): calmodulin 1 [K02183]
* CALM3 (102251350): calmodulin 3 [K02183]
* CALML3 (102253504): calmodulin-like protein 3 [K02183]
* CALML5 (102253811): calmodulin like 5 [K02183]
* 102256865: calmodulin [K02183]
* FBP2 (102252217): fructose-bisphosphatase 2 [K03841; EC 3.1.3.11]
* FBP1 (102252805): fructose-bisphosphatase 1 [K03841; EC 3.1.3.11]
* 102259613: fructose-1,6-bisphosphatase 1 [K03841; EC 3.1.3.11]
* PRKACB (102244919): protein kinase cAMP-activated catalytic subunit beta [K04345; EC 2.7.11.11]
* PRKACA (102252927): protein kinase cAMP-activated catalytic subunit alpha [K04345; EC 2.7.11.11]
* PPP3CA (102245752): protein phosphatase 3 catalytic subunit alpha [K04348; EC 3.1.3.16]
* PPP3CB (102251300): protein phosphatase 3 catalytic subunit beta [K04348; EC 3.1.3.16]
* PPP3CC (102264111): protein phosphatase 3 catalytic subunit gamma [K04348; EC 3.1.3.16]
* ATF4 (102238786): activating transcription factor 4 [K04374]
* ATF2 (102241887): activating transcription factor 2 [K04450]
* AKT1 (102251050): RAC-alpha serine/threonine-protein kinase [K04456; EC 2.7.11.1]
* AKT2 (102254191): AKT serine/threonine kinase 2 [K04456; EC 2.7.11.1]
* AKT3 (102254864): AKT serine/threonine kinase 3 [K04456; EC 2.7.11.1]
* CREBBP (102249541): CREB binding protein [K04498; EC 2.3.1.48]
* EP300 (102260716): E1A binding protein p300 [K04498; EC 2.3.1.48]
* CAMK2D (102252254): calcium/calmodulin dependent protein kinase II delta [K04515; EC 2.7.11.17]
* CAMK2A (102257317): calcium/calmodulin dependent protein kinase II alpha [K04515; EC 2.7.11.17]
* CAMK2B (102260966): calcium/calmodulin dependent protein kinase II beta [K04515; EC 2.7.11.17]
* CAMK2G (102262365): calcium/calmodulin dependent protein kinase II gamma [K04515; EC 2.7.11.17]
* 102252262: guanine nucleotide-binding protein G(s) subunit alpha isoforms short [K04632]
* 102255448: neuroendocrine secretory protein 55 [K04632]
* GNAQ (102247263): G protein subunit alpha q [K04634]
* ITPR1 (102262150): inositol 1,4,5-trisphosphate receptor type 1 [K04958]
* ITPR2 (102256216): inositol 1,4,5-trisphosphate receptor type 2 [K04959]
* ITPR3 (102241889): inositol 1,4,5-trisphosphate receptor type 3 [K04960]
* GCG (102240883): glucagon [K05259]
* PLCB3 (102238655): phospholipase C beta 3 [K05858; EC 3.1.4.11]
* PLCB1 (102240650): phospholipase C beta 1 [K05858; EC 3.1.4.11]
* PLCB4 (102241255): phospholipase C beta 4 [K05858; EC 3.1.4.11]
* PLCB2 (102254054): phospholipase C beta 2 [K05858; EC 3.1.4.11]
* CREB1 (102246867): cAMP responsive element binding protein 1 [K05870]
* PPP3R2 (102247129): protein phosphatase 3 regulatory subunit B, beta [K06268]
* PPP3R1 (102250711): protein phosphatase 3 regulatory subunit B, alpha [K06268]
* PHKA2 (102243069): phosphorylase kinase regulatory subunit alpha 2 [K07190]
* PHKB (102256556): phosphorylase kinase regulatory subunit beta [K07190]
* PRKAA2 (102241697): protein kinase AMP-activated catalytic subunit alpha 2 [K07198; EC 2.7.11.31]
* PRKAA1 (102248668): protein kinase AMP-activated catalytic subunit alpha 1 [K07198; EC 2.7.11.31]
* PRKAB1 (102242848): 5'-AMP-activated protein kinase, regulatory beta subunit [K07199]
* PRKAB2 (102250933): 5'-AMP-activated protein kinase, regulatory beta subunit [K07199]
* PRKAG1 (102245261): 5'-AMP-activated protein kinase, regulatory gamma subunit [K07200]
* PRKAG2 (102250591): 5'-AMP-activated protein kinase, regulatory gamma subunit [K07200]
* PRKAG3 (102256066): 5'-AMP-activated protein kinase, regulatory gamma subunit [K07200]
* FOXO1 (102253962): forkhead box O1 [K07201]
* PPARGC1A (102250163): PPARG coactivator 1 alpha [K07202]
* PPARA (102249818): peroxisome proliferator activated receptor alpha [K07294]
* SLC2A1 (102250015): solute carrier family 2 member 1 [K07299]
* SLC2A2 (102257921): solute carrier family 2 member 2 [K07593]
* ADCY2 (102260356): adenylate cyclase 2 [K08042; EC 4.6.1.1]
* CPT1A (102261269): carnitine palmitoyltransferase 1A [K08765; EC 2.3.1.21]
* CREB5 (102240701): cAMP responsive element binding protein 5 [K09047]
* CREB3 (102241829): cAMP responsive element binding protein 3 [K09048]
* CREB3L1 (102244833): cAMP responsive element binding protein 3 like 1 [K09048]
* CREB3L2 (102245296): cAMP responsive element binding protein 3 like 2 [K09048]
* CREB3L3 (102251355): cAMP responsive element binding protein 3 like 3 [K09048]
* CREB3L4 (102258024): cAMP responsive element binding protein 3 like 4 [K09048]
* ACACA (102246696): acetyl-CoA carboxylase alpha [K11262; EC 6.4.1.2, 6.3.4.14, 2.1.3.15]
* SIRT1 (102240165): sirtuin 1 [K11411; EC 2.3.1.286]
* PRMT1 (102242315): protein arginine methyltransferase 1 [K11434; EC 2.1.1.319]
* 102250256: protein arginine N-methyltransferase 1 [K11434; EC 2.1.1.319]
* GCK (102261259): glucokinase [K12407; EC 2.7.1.2]
* PDE3B (102259206): phosphodiesterase 3B [K13296; EC 3.1.4.17]
* PPP4C (102260582): protein phosphatase 4 catalytic subunit [K15423; EC 3.1.3.16]
* SIK2 (102254216): salt inducible kinase 2 [K16311; EC 2.7.11.1]
* CRTC2 (102257000): CREB regulated transcription coactivator 2 [K16333]
* 102239753: protein phosphatase 4 regulatory subunit 3 [K17491]
* PPP4R3A (102259515): protein phosphatase 4 regulatory subunit 3 [K17491]
* PPP4R3B (102263295): protein phosphatase 4 regulatory subunit 3 [K17491]
* SIK1 (102245026): salt inducible kinase 1 [K19008; EC 2.7.11.1]
* PFKFB1 (102243896): 6-phosphofructo-2-kinase/fructose-2,6-biphosphatase 1 [K19028; EC 2.7.1.105, 3.1.3.46]
* CPT1B (102252400): carnitine palmitoyltransferase 1B [K19523; EC 2.3.1.21]
* CPT1C (102242927): carnitine palmitoyltransferase 1C [K19524; EC 2.3.1.21]

This pathway is Glucagon signaling pathway - Myotis brandtii (Brandt's bat).
KEGG pathway myb04922
Class: Organismal Systems > Endocrine system

Glucagon is conventionally regarded as a counterregulatory hormone for insulin and plays a critical anti-hypoglycemic role by maintaining glucose homeostasis in both animals and humans. To increase blood glucose, glucagon promotes hepatic glucose output by increasing glycogenolysis and gluconeogenesis and by decreasing glycogenesis and glycolysis in a concerted fashion via multiple mechanisms. Glucagon also stimulates hepatic mitochondrial beta-oxidation to supply energy for glucose production. Glucagon performs its main effect via activation of adenylate cyclase. The adenylate-cyclase-derived cAMP activates protein kinase A (PKA), which then phosphorylates downstream targets, such as cAMP response element binding protein (CREB) and the bifunctional enzyme 6-phosphofructo-2-kinase/ fructose-2,6-bisphosphatase (one of the isoforms being PFK/FBPase 1, encoded by PFKFB1).
